CDP-diacylglycerol biosynthesis I

Organism: Streptococcus pneumoniae TIGR4
Source: SPNE170187Cyc 17.0 (computationally predicted pathway/genome database)

Identifier: PWY-5667
Synonyms: CDP-diacylglycerol biosynthesis
Pathway class: CDP-diacylglycerol Biosynthesis
Part of: phosphatidylglycerol biosynthesis II (non-plastidic)
Evidence: computational

Steps:
1. dihydroxyacetone phosphate + NAD(P)H + H+ => sn-glycerol-3-phosphate + NAD(P)+ (EC 1.1.1.94; GLYC3PDEHYDROGBIOSYN-RXN)
   enzyme: NAD(P)H-dependent glycerol-3-phosphate dehydrogenase, encoded by gpsA (SP_2091); located in cytoplasm
2. a long-chain acyl-CoA + sn-glycerol-3-phosphate => a 1-acyl-sn-glycerol 3-phosphate + coenzyme A (EC 2.3.1.15; RXN-1381)
   enzyme: glycerol-3-phosphate acyltransferase PlsX, encoded by SP_0037; located in unknown space
   enzyme: glycerol-3-phosphate acyltransferase PlsY, encoded by SP_0851; located in cytoplasm
3. a long-chain acyl-CoA + a 1-acyl-sn-glycerol 3-phosphate => a 1,2-diacyl-sn-glycerol 3-phosphate + coenzyme A (EC 2.3.1.51; RXN-1623)
   no enzyme is linked to this step in the database
4. CTP + a 1,2-diacyl-sn-glycerol 3-phosphate + H+ => a CDP-diacylglycerol + diphosphate (EC 2.7.7.41; CDPDIGLYSYN-RXN)
   enzyme: phosphatidate cytidylyltransferase, encoded by SP_0262; located in cytoplasm

Genes (4): gpsA, SP_0037, SP_0851, SP_0262
